N(7)-methylguanine-tRNA biosynthesis in Candidatus Viridilinea mediisalina

Class: tRNA modification. Proteins placed by automatic annotation (unreviewed entries).

Member: tRNA (guanine(46)-N(7))-methyltransferase (EC 2.1.1.33). Genes: trmB (CJ255_18545, A0A2A6RFA1)
  guanosine(46) in tRNA + S-adenosyl-L-methionine = N(7)-methylguanosine(46) in tRNA + S-adenosyl-L-homocysteine [RHEA:42708]
